Methylglyoxal Metabolism in endosymbiont of Ridgeia piscesae
Subsystem of EMBL GEMs endosymbiont of Ridgeia piscesae, a genome-scale metabolic model of endosymbiont of Ridgeia piscesae. It holds 4 reactions and 4 genes.
The model file names no subsystems; reactions are grouped by the subsystem or pathway that their identifiers have in BiGG, VMH, KEGG or MetaCyc, so a group may be only a fragment of its pathway.

- Dihydroxyacetone phosphate => Methylglyoxal + Phosphate in the cytosol. Methylglyoxal synthase (EC 4.2.3.3), spontaneous (no gene).
- H+ + Methylglyoxal + NADPH => Acetol + NADP+ in the cytosol. Aldose reductase (methylglyoxal) (EC 1.1.1.-), encoded by WP_057955615.1.
- Reduced glutathione + Methylglyoxal => (R)-S-Lactoylglutathione in the cytosol. Lactoylglutathione lyase (EC 4.4.1.5), encoded by WP_005959102.1.
- H2O + (R)-S-Lactoylglutathione => Reduced glutathione + H+ + D-Lactate in the cytosol. Hydroxyacylglutathione hydrolase (EC 3.1.2.6), encoded by WP_057955345.1 or WP_057956661.1.

Genes: WP_057955615.1, WP_057955345.1, WP_057956661.1, WP_005959102.1